N(7)-methylguanine-tRNA biosynthesis in Herbaspirillum seropedicae SmR1

Class: tRNA modification. Proteins placed by automatic annotation (unreviewed entries).

Member: tRNA (guanine(46)-N(7))-methyltransferase (EC 2.1.1.33). Genes: trmB (Hsero_0495, D8IXE0)
  guanosine(46) in tRNA + S-adenosyl-L-methionine = N(7)-methylguanosine(46) in tRNA + S-adenosyl-L-homocysteine [RHEA:42708]
